# Protein modification > acetylation > NatA N-terminal acetylase complex > catalytic component NAA10

Organism: Musa acuminata
Source: MapMan bin assignment (PLAZA 5.0)

Genes assigned to this bin (2):
- Ma04_g18730
- Ma05_g03660

Identifier: 18.2.1.1
Parent bin: Protein modification > acetylation > NatA N-terminal acetylase complex
